# ABC transporters - Lentisphaerae bacterium WC36
KEGG pathway lbac02010
Organism: Lentisphaerae bacterium WC36 (Prokaryotes > Bacteria > Lentisphaerota > unclassified Lentisphaerota)
The steps and any description are KEGG's general ones. This genome's genes are matched to them by orthology.
Only part of this genome's gene assignments is listed here.
Class: Environmental Information Processing > Membrane transport

Interactions and regulation (reference wiring, genes placed by orthology)
Orthophosphate is linked to the complex of pstA + pstC (relation type not given).
Lipopolysaccharide is linked to the complex of lptB + LJT99_11465 [lptF] (relation type not given).
Maltose/Maltodextrin is linked to ugpC (relation type not given).
Galactose oligosaccharide/Cyclomaltodextrin/Maltodextrin is linked to ugpC (relation type not given).
Melibiose/Raffinose/Isomaltotriose is linked to ugpC (relation type not given).
Mannitol/D-Sorbitol is linked to ugpC (relation type not given).
Sucrose/Maltose/alpha,alpha-Trehalose is linked to ugpC (relation type not given).
Cellobiose is linked to ugpC (relation type not given).
alpha-1,5-L-Arabinobiose/alpha-1,5-L-Arabinotriose/alpha-1,5-L-Arabinotetraose is linked to ugpC (relation type not given).
Chitobiose is linked to ugpC (relation type not given).
D-Glucose/D-Mannose is linked to ugpC (relation type not given).
Zinc cation is linked to LJT99_02925 [znuC] (relation type not given).

Genes
pstC (LJT99_08885): phosphate transport system permease protein [K02037]
pstA (LJT99_08880): phosphate transport system permease protein [K02038]
lptB (LJT99_14255): lipopolysaccharide export system ATP-binding protein [K06861; EC 7.5.2.5]
LJT99_11465: LptF/LptG family permease [K07091]
LJT99_02925: ABC transporter ATP-binding protein [K09817; EC 7.2.2.20]
ugpC (LJT99_00460): multiple sugar transport system ATP-binding protein [K10112; EC 7.5.2.-]
LJT99_08065: peptidase domain-containing ABC transporter [K11004]
LJT99_06510: ABC transporter ATP-binding protein/permease [K11085; EC 7.5.2.6]
